MapMan bin: Cell cycle organisation > mitosis and meiosis > meiotic recombination > meiotic crossover > class I interference-sensitive crossover pathway > MSH4-MSH5 Holliday junction stabilizing heterodimer
Species: Brassica rapa
Database: MapMan bin assignment (PLAZA 5.0)
Identifier: 13.3.5.5.1.2
Parent bin: Cell cycle organisation > mitosis and meiosis > meiotic recombination > meiotic crossover > class I interference-sensitive crossover pathway
Child terms with annotated genes: Cell cycle organisation > mitosis and meiosis > meiotic recombination > meiotic crossover > class I interference-sensitive crossover pathway > MSH4-MSH5 Holliday junction stabilizing heterodimer > component MSH4 (1); Cell cycle organisation > mitosis and meiosis > meiotic recombination > meiotic crossover > class I interference-sensitive crossover pathway > MSH4-MSH5 Holliday junction stabilizing heterodimer > component MSH5 (1)

Cell cycle organisation > mitosis and meiosis > meiotic recombination > meiotic crossover > class I interference-sensitive crossover pathway > MSH4-MSH5 Holliday junction stabilizing heterodimer > component MSH4 (1):
BraA08t33293Z

Cell cycle organisation > mitosis and meiosis > meiotic recombination > meiotic crossover > class I interference-sensitive crossover pathway > MSH4-MSH5 Holliday junction stabilizing heterodimer > component MSH5 (1):
BraA05t21720Z
